MapMan bin: Phytohormone action > brassinosteroid > biosynthesis > steroid 5-alpha-reductase (DET2)
Species: Triticum dicoccoides
Database: MapMan bin assignment (PLAZA 5.0)
Identifier: 11.3.1.3
Parent bin: Phytohormone action > brassinosteroid > biosynthesis

Genes assigned to this bin (2):
- TRIDC3AG052730
- TRIDC3BG059240
